Glutathione biosynthesis in Agrobacterium tomkonis CFBP 6623

Class: Sulfur metabolism. Proteins placed by automatic annotation (unreviewed entries).

Sub-pathway: glutathione from L-cysteine and L-glutamate
Step 2 of 2: glutathione synthase (EC 6.3.2.3). Genes: gshB (AGR3A_Cc430021, A0A1S7QH26), gshB (AGR3A_Lc140086, A0A1S7RLI9)
  gamma-L-glutamyl-L-cysteine + glycine + ATP = glutathione + ADP + phosphate + H(+) [RHEA:13557]
